MapMan bin: Lipid metabolism > fatty acid biosynthesis > acetyl-CoA generation > plastidial pyruvate dehydrogenase complex > E1 pyruvate dehydrogenase subcomplex > subunit beta
Species: Triticum turgidum
Database: MapMan bin assignment (PLAZA 5.0)
Identifier: 5.1.2.2.1.2
Parent bin: Lipid metabolism > fatty acid biosynthesis > acetyl-CoA generation > plastidial pyruvate dehydrogenase complex > E1 pyruvate dehydrogenase subcomplex

Genes assigned to this bin (4):
TRITD5Bv1G012310, TRITD5Av1G198910, TRITD5Bv1G192480, TRITD5Av1G013640
